Pathway: Pantothenate and CoA biosynthesis - Passer montanus (Eurasian tree sparrow)
KEGG pathway pmoa00770
Organism: Passer montanus (Eurasian tree sparrow) (Eukaryotes > Animals > Birds > Passeriformes)
Projected from a reference pathway through KEGG orthologs, so not all of it need apply to this organism.
Class: Metabolism > Metabolism of cofactors and vitamins

Coenzyme A biosynthesis, pantothenate => CoA (module M00120, complete in this genome):
Step 1: Pantothenate => D-4'-Phosphopantothenate. ATP + Pantothenate <=> ADP + D-4'-Phosphopantothenate (R03018, EC 2.7.1.33). Catalysed by type II pantothenate kinase: PANK3 (120498449), PANK1 (120502200), PANK2 (120509539).
Step 2: D-4'-Phosphopantothenate => (R)-4'-Phosphopantothenoyl-L-cysteine. ATP + D-4'-Phosphopantothenate + L-Cysteine <=> AMP + Diphosphate + (R)-4'-Phosphopantothenoyl-L-cysteine (R04230, EC 6.3.2.51). Catalysed by phosphopantothenate---cysteine ligase (ATP): PPCS (120496749).
Step 3: (R)-4'-Phosphopantothenoyl-L-cysteine => Pantetheine 4'-phosphate. (R)-4'-Phosphopantothenoyl-L-cysteine <=> Pantetheine 4'-phosphate + CO2 (R03269, EC 4.1.1.36). Catalysed by phosphopantothenoylcysteine decarboxylase: PPCDC (120513184).
Step 4: Pantetheine 4'-phosphate <=> Dephospho-CoA. ATP + Pantetheine 4'-phosphate <=> Diphosphate + Dephospho-CoA (R03035, EC 2.7.7.3). Catalysed by phosphopantetheine adenylyltransferase / dephospho-CoA kinase: COASY (120496588).
Step 5: Dephospho-CoA => CoA. ATP + Dephospho-CoA <=> ADP + CoA (R00130, EC 2.7.1.24). Catalysed by phosphopantetheine adenylyltransferase / dephospho-CoA kinase: COASY.

Pyrimidine degradation, uracil => beta-alanine, thymine => 3-aminoisobutanoate (module M00046, complete in this genome):
Step 1: Uracil <=> 5,6-Dihydrouracil. 5,6-Dihydrouracil + NADP+ <=> Uracil + NADPH + H+ (R00978, EC 1.3.1.2). Catalysed by dihydropyrimidine dehydrogenase (NADP+): DPYD (120506502).
Step 2: 5,6-Dihydrouracil => 3-Ureidopropionate. 5,6-Dihydrouracil + H2O <=> 3-Ureidopropionate (R02269, EC 3.5.2.2). Catalysed by dihydropyrimidinase: DPYS (120500869).
Step 3: 3-Ureidopropionate => beta-Alanine. 3-Ureidopropionate + H2O <=> beta-Alanine + CO2 + Ammonia (R00905, EC 3.5.1.6). Catalysed by beta-ureidopropionase: UPB1 (120510260).
Step 4: New starting compound: Thymine => (R)-5,6-Dihydrothymine. (R)-5,6-Dihydrothymine + NADP+ <=> Thymine + NADPH + H+ (R01415, EC 1.3.1.2). Catalysed by dihydropyrimidine dehydrogenase (NADP+): DPYD.
Step 5: (R)-5,6-Dihydrothymine => (R)-3-Ureidoisobutyrate. (R)-5,6-Dihydrothymine + H2O <=> (R)-3-Ureidoisobutyrate (R03055, EC 3.5.2.2). Catalysed by dihydropyrimidinase: DPYS.
Step 6: (R)-3-Ureidoisobutyrate => (R)-3-Amino-2-methylpropanoate. (R)-3-Ureidoisobutyrate + H2O <=> (R)-3-Amino-2-methylpropanoate + CO2 + Ammonia (R04666, EC 3.5.1.6). Catalysed by beta-ureidopropionase: UPB1.

Further reactions:
* L-Valine <=> 3-Methyl-2-oxobutanoic acid. L-Valine + 2-Oxoglutarate <=> 3-Methyl-2-oxobutanoic acid + L-Glutamate (R01214, EC 2.6.1.42). Catalysed by branched-chain amino acid aminotransferase: BCAT1 (120497131).
* L-Aspartate => beta-Alanine. L-Aspartate <=> beta-Alanine + CO2 (R00489, EC 4.1.1.11). Catalysed by sulfinoalanine decarboxylase / aspartate 1-decarboxylase: CSAD (120500603), GADL1 (120503031).
* 3-Aminopropanal => beta-Alanine. 3-Aminopropanal + NAD+ + H2O <=> beta-Alanine + NADH + H+ (R00904, EC 1.2.1.3). Catalysed by aldehyde dehydrogenase (NAD+): 120507694, ALDH3A2 (120507706), ALDH2 (120509795).
* Pantetheine 4'-phosphate <=> Dephospho-CoA. Dephospho-CoA + H2O <=> Pantetheine 4'-phosphate + AMP (R03036, EC 3.6.1.9). Catalysed by ectonucleotide pyrophosphatase/phosphodiesterase family member 1/3: 120501267, 120501497.
* CoA + Apo-[acyl-carrier protein] => Acyl-carrier protein + Adenosine 3',5'-bisphosphate. CoA + Apo-[acyl-carrier protein] <=> Adenosine 3',5'-bisphosphate + Acyl-carrier protein (R01625, EC 2.7.8.-). Catalysed by 4'-phosphopantetheinyl transferase: AASDHPPT (120506750).
* Pantetheine => Pantetheine 4'-phosphate. ATP + Pantetheine <=> ADP + Pantetheine 4'-phosphate (R02971, EC 2.7.1.33). Catalysed by type II pantothenate kinase: PANK3, PANK1, PANK2.
* Pantetheine => Pantothenate. Pantetheine + H2O <=> Pantothenate + Cysteamine (R02973, EC 3.5.1.92). Catalysed by pantetheine hydrolase: 120501231, 120501233.
* N-((R)-Pantothenoyl)-L-cysteine => (R)-4'-Phosphopantothenoyl-L-cysteine. ATP + N-((R)-Pantothenoyl)-L-cysteine <=> ADP + (R)-4'-Phosphopantothenoyl-L-cysteine (R04391, EC 2.7.1.33). Catalysed by type II pantothenate kinase: PANK3, PANK1, PANK2.

Modules complete in this genome:
* Pyrimidine degradation, uracil => beta-alanine, thymine => 3-aminoisobutanoate (M00046)
* Coenzyme A biosynthesis, pantothenate => CoA (M00120)
